A KEGG organism pathway
Organism: Blautia liquoris (Prokaryotes > Bacteria > Clostridia > Blautia)
The steps and any description are KEGG's general ones. This genome's genes are matched to them by orthology.
Only part of this genome's gene assignments is listed here.

## Genes
- ligA (INP51_09490): NAD-dependent DNA ligase LigA [K01972; EC 6.5.1.2]
- INP51_15390: DNA polymerase III subunit alpha [K02337; EC 2.7.7.7]
- INP51_00010: DNA polymerase III subunit beta [K02338; EC 2.7.7.7]
- holA (INP51_03680): DNA polymerase III subunit delta [K02340; EC 2.7.7.7]
- INP51_00250: DNA polymerase III subunit delta [K02341; EC 2.7.7.7]
- dnaX (INP51_13445): DNA polymerase III subunit gamma/tau [K02343; EC 2.7.7.7]
- INP51_04180: single-stranded DNA-binding protein [K03111]
- mutS (INP51_07135): DNA mismatch repair protein MutS [K03555]
- mutL (INP51_07140): DNA mismatch repair endonuclease MutL [K03572]
- xseA (INP51_03590): exodeoxyribonuclease VII large subunit [K03601; EC 3.1.11.6]
- xseB (INP51_03595): exodeoxyribonuclease VII small subunit [K03602; EC 3.1.11.6]
- INP51_05740: ATP-dependent helicase [K03657; EC 5.6.2.4]
- pcrA (INP51_08950): DNA helicase PcrA [K03657; EC 5.6.2.4]
- INP51_14200: AAA family ATPase [K03657; EC 5.6.2.4]
- INP51_13475: PolC-type DNA polymerase III [K03763; EC 2.7.7.7]
- INP51_04930: endonuclease MutS2 [K07456]
- recJ (INP51_08025): single-stranded-DNA-specific exonuclease RecJ [K07462; EC 3.1.-.-]

This pathway is Mismatch repair - Blautia liquoris.
KEGG pathway bliq03430
Class: Genetic Information Processing > Replication and repair

DNA mismatch repair (MMR) is a highly conserved biological pathway that plays a key role in maintaining genomic stability. MMR corrects DNA mismatches generated during DNA replication, thereby preventing mutations from becoming permanent in dividing cells. MMR also suppresses homologous recombination and was recently shown to play a role in DNA damage signaling. Defects in MMR are associated with genome-wide instability, predisposition to certain types of cancer including HNPCC, resistance to certain chemotherapeutic agents, and abnormalities in meiosis and sterility in mammalian systems. The Escherichia coli MMR pathway has been extensively studied and is well characterized. In E. coli, the mismatch-activated MutS-MutL-ATP complex licenses MutH to incise the nearest unmethylated GATC sequence. UvrD and an exonuclease generate a gap. This gap is filled by pol III and DNA ligase. The GATC sites are then methylated by Dam. Several human MMR proteins have been identified based on their homology to E. coli MMR proteins. These include human homologs of MutS and MutL. Although E. coli MutS and MutL proteins are homodimers, human MutS and MutL homologs are heterodimers. The role of hemimethylated dGATC sites as a signal for strand discrimination is not conserved from E. coli to human. Human MMR is presumed to be nick-directed in vivo, and is thought to discriminate daughter and template strands using a strand-specific nick.
